One subsystem of EMBL GEMs Stenotrophomonas koreensis DSM 17805, a genome-scale metabolic model of Stenotrophomonas koreensis DSM 17805: 11 reactions and 13 genes.
The model file names no subsystems; reactions are grouped by the subsystem or pathway that their identifiers have in BiGG, VMH, KEGG or MetaCyc, so a group may be only a fragment of its pathway.

1. Alanyl aminopeptidase (cys-gly), EC 3.4.13.18
   Cys-Gly + H2O => L-Cysteine + Glycine  (cytosol)
   Genes: WP_057663077.1 or WP_057665045.1 or WP_057666778.1

2. Cysteine synthase  Thiosulfate, EC 2.5.1.47, 2.5.1.49, 4.2.99.8
   O-Acetyl-L-serine + Reduced thioredoxin + Thiosulfate <=> Acetate + L-Cysteine + H+ + Sulfite + Oxidized thioredoxin  (cytosol)
   Genes: WP_057662099.1

3. Sulfate adenyltransferase, EC 2.7.7.4
   ATP + GTP + H2O + Sulfate => Adenosine 5'-phosphosulfate + GDP + Phosphate + Diphosphate  (cytosol)
   Genes: WP_057667326.1

4. Adenylyl-sulfate kinase, EC 2.7.1.25
   Adenosine 5'-phosphosulfate + ATP => ADP + H+ + 3'-Phosphoadenylyl sulfate  (cytosol)
   Genes: WP_057665156.1

5. Phosphoadenylyl-sulfate reductase (thioredoxin), EC 1.8.4.8
   3'-Phosphoadenylyl sulfate + Reduced thioredoxin => 2 H+ + Adenosine 3',5'-bisphosphate + Sulfite + Oxidized thioredoxin  (cytosol)
   Genes: WP_057662921.1 or WP_057663652.1

6. 3',5'-bisphosphate nucleotidase, EC 3.1.3.7
   H2O + Adenosine 3',5'-bisphosphate => AMP + Phosphate  (cytosol)
   Genes: WP_057667565.1

7. Phosphoadenylyl-sulfate reductase (glutaredoxin), EC 1.8.4.8
   Glutaredoxin (reduced) + 3'-Phosphoadenylyl sulfate => Glutaredoxin (oxidized) + 2 H+ + Adenosine 3',5'-bisphosphate + Sulfite  (cytosol)
   Genes: WP_057665867.1 or WP_057667190.1

8. Serine O-acetyltransferase, EC 2.3.1.30
   Acetyl-CoA + L-Serine <=> O-Acetyl-L-serine + CoA  (cytosol)
   Genes: WP_057667400.1

9. Cysteine synthase, EC 2.5.1.65
   O-Acetyl-L-serine + Hydrogen sulfide => Acetate + L-Cysteine + H+  (cytosol)
   Genes: WP_057662099.1 or WP_057662765.1

10. Cysteine synthase, EC 2.5.1.47, 2.5.1.65
   O-Acetyl-L-serine + Hydrogen sulfide => Acetate + L-Cysteine  (cytosol)
   Genes: WP_057662099.1

11. O-acetyl-L-serine sulfhydrylase, EC 2.5.1.47
   O-Acetyl-L-serine + Thiosulfate => Acetate + S-Sulfo-L-cysteine  (cytosol)
   Genes: WP_057662099.1

Genes: WP_057665156.1, WP_057662099.1, WP_057663077.1, WP_057665045.1, WP_057666778.1, WP_057667565.1, WP_057662765.1, WP_057662921.1, WP_057663652.1, WP_057665867.1, WP_057667190.1, WP_057667326.1, WP_057667400.1

Subsystem: Cysteine Metabolism